3-deoxy-D-manno-octulosonate biosynthesis in Phyllobacterium trifolii

Class: Carbohydrate biosynthesis. Proteins placed by automatic annotation (unreviewed entries).

Sub-pathway: 3-deoxy-D-manno-octulosonate from D-ribulose 5-phosphate
Step 2 of 3: 3-deoxy-8-phosphooctulonate synthase (EC 2.5.1.55). Genes: kdsA (FHS21_004428, A0A839UBT0)
  D-arabinose 5-phosphate + phosphoenolpyruvate + H2O = 3-deoxy-alpha-D-manno-2-octulosonate-8-phosphate + phosphate [RHEA:14053]
